Organism: Pseudodesulfovibrio aespoeensis Aspo-2, genome GCF_000176915.2 (Thermodesulfobacteriota); 7 of 12 orthologous groups of one pathway present.

- MenH, 2-succinyl-6-hydroxy-2,4-cyclohexadiene-1-carboxylate synthase (COG0596; EC 4.2.99.20): DAES_RS04695 (WP_236608461.1, 287 aa), DAES_RS08885 (WP_013514699.1, 287 aa)
- MenE/FadK, O-succinylbenzoic acid-CoA ligase (COG0318; EC 6.2.1.26): DAES_RS02685 (WP_013513500.1, 546 aa), DAES_RS14915 (WP_013515868.1, 569 aa), DAES_RS16225 (WP_013516124.1, 491 aa)
- FadM, 1,4-dihydroxy-2-naphthoyl-CoA hydrolase (COG0824; EC 3.1.2.28): DAES_RS07235 (WP_013514381.1, 139 aa)
- MqnA, Chorismate dehydratase (COG1427; EC 4.2.1.151): DAES_RS11225 (WP_013515143.1, 273 aa)
- Add, 6-amino-6-deoxyfutalosine deaminase (COG1816; EC 3.5.4.40): DAES_RS06410 (WP_013514220.1, 294 aa)
- MtnN, Futalosine hydrolase (COG0775; EC 3.2.2.26): DAES_RS03980 (WP_013513748.1, 232 aa)
- MqnD, 1,4-dihydroxy-6-naphtoate synthase (COG2107; EC 4.1.-.-): DAES_RS11205 (WP_013515139.1, 296 aa)
Not found in this genome: MenF (COG1169), MenD (COG1165), MenC (COG1441), MenB (COG0447), MenA (COG1575)

Pathway or system: Menaquinone biosynthesis.
